Protein biosynthesis > ribosome biogenesis > small ribosomal subunit (SSU) > SSU proteome > component RPS7
Panicum hallii, MapMan bin assignment (PLAZA 5.0)

Identifier: 17.1.3.1.8
Parent bin: Protein biosynthesis > ribosome biogenesis > small ribosomal subunit (SSU) > SSU proteome

Genes assigned to this bin (2):
- Pahal.9G499300
- Pahal.3G327700
